Bile acid biosynthesis in Glaucidium brasilianum

Class: Lipid metabolism. Proteins placed by automatic annotation (unreviewed entries).

Other members. Genes: Cyp7a1 (GLABRA_R02241, A0A7L0RQP6)
